Protein lipoylation via endogenous pathway in Thiocapsa roseopersicina

Class: Protein modification. Proteins placed by automatic annotation (unreviewed entries).

Sub-pathway: protein N(6)-(lipoyl)lysine from octanoyl-[acyl-carrier-protein]
Step 1 of 2: lipoyl(octanoyl) transferase (EC 2.3.1.181). Genes: lipB (SAMN05421783_105176, A0A1H2UMB4)
  octanoyl-[ACP] + L-lysyl-[protein] = N(6)-octanoyl-L-lysyl-[protein] + holo-[ACP] + H(+) [RHEA:17665]
Step 2 of 2: lipoyl synthase (EC 2.8.1.8). Genes: lipA (SAMN05421783_11311, A0A1H2YIX0)
  [[Fe-S] cluster scaffold protein carrying a second [4Fe-4S](2+) cluster] + N(6)-octanoyl-L-lysyl-[protein] + 2 oxidized [2Fe-2S]-[ferredoxin] + 2 S-adenosyl-L-methionine + 4 H(+) = [[Fe-S] cluster scaffold protein] + N(6)-[(R)-dihydrolipoyl]-L-lysyl-[protein] + 4 Fe(3+) + 2 hydrogen sulfide + 2 5'-deoxyadenosine + 2 L-methionine + 2 reduced [2Fe-2S]-[ferredoxin] [RHEA:16585]
